# RNA processing > organelle machinery > RNA homeostasis > plastidial mRNA stabilisation > ribonucleoprotein (CP33b)

Organism: Arabidopsis thaliana
Source: MapMan bin assignment (MapMan store resource 532)

Genes assigned to this bin (1):
- AT2G35410 (RNA-binding (RRM/RBD/RNP motifs) family protein)

Identifier: 16.6.3.3.4
Parent bin: RNA processing > organelle machinery > RNA homeostasis > plastidial mRNA stabilisation
